One subsystem of Chlorella Ohadii GEM (fayazsoleymani/c_ohadii_GEM), a genome-scale metabolic model of Chlorella ohadii: 5 reactions and 14 genes.

1. tRXN_HIS_mi_cy
   L-histidine [mitochondrion] -> L-histidine [cytoplasm]

2. tRXN_C00205_ex_en
   hn [extracellular] -> hn [endoplasmicReticulum]

3. serine--pyruvate aminotransferase;serine-pyruvate aminotransferase, EC 2.6.1.51
   L-alanine + hydroxypyruvate -> L-serine + pyruvate  (cytoplasm)
   Genes: KAI7845829.1

4. chlorophyll b reductase;chlorophyll(ide) b reductase, EC 1.1.1.294
   chlorophyll b + NADH-P-OR-NOP -> 71-hydroxychlorophyll a + NAD-P-OR-NOP  (chloroplast)
   Genes: KAI7837531.1 or KAI7837532.1 or KAI7835635.1 or KAI7836103.1 or KAI7843091.1 or KAI7844522.1

5. NAD(P)H: plastoquinone dehydrogenase, EC 1.6.5.2
   NAD-P-OR-NOP + Plastoquinols -> H+ + NADH-P-OR-NOP + PLASTOQUINONE  (chloroplast)
   Genes: KAI7846469.1 or KAI7841455.1 or KAI7836386.1 or KAI7836387.1 or KAI7837412.1 or KAI7837687.1 or KAI7837688.1

Genes: KAI7837531.1, KAI7837532.1, KAI7835635.1, KAI7836103.1, KAI7843091.1, KAI7844522.1, KAI7845829.1, KAI7846469.1, KAI7841455.1, KAI7836386.1, KAI7836387.1, KAI7837412.1, KAI7837687.1, KAI7837688.1

Subsystem: formate assimilation into 5,10-methylenetetrahydrofolate